Organism: Nonomuraea jiangxiensis. Proteins placed by automatic annotation (unreviewed entries).

Member: pyrroloquinoline-quinone synthase (EC 1.3.3.11). Genes: pqqC (SAMN05421869_120156, A0A1G9G2P1)
  6-(2-amino-2-carboxyethyl)-7,8-dioxo-1,2,3,4,7,8-hexahydroquinoline-2,4-dicarboxylate + 3 O2 = pyrroloquinoline quinone + 2 H2O2 + 2 H2O + H(+) [RHEA:10692]
Member: PqqA peptide cyclase (EC 1.21.98.4). Genes: pqqE (SAMN05421869_120154, A0A1G9G2M6)
  [PQQ precursor protein] + S-adenosyl-L-methionine = E-Y cross-linked-[PQQ precursor protein] + 5'-deoxyadenosine + L-methionine + H(+) [RHEA:56836]
Other members. Genes: SAMN05421869_120155 (A0A1G9G2R3)

Pathway: pyrroloquinoline quinone biosynthesis (cofactor biosynthesis) in Nonomuraea jiangxiensis.
